NADH dehydrogenase in Clostridium botulinum A ATCC 3502

Genome GCF_000063585.1 (Clostridia); 3 of 15 orthologous groups present.

- NuoI, Formate hydrogenlyase subunit 6/NADH:ubiquinone oxidoreductase 23 kD subunit (chain I) (COG1143; EC 7.1.1.2): CBO_RS00075 (WP_011986024.1, 387 aa), CBO_RS00475 (WP_003363046.1, 56 aa), CBO_RS02025 (WP_003355995.1, 277 aa), CBO_RS06015 (WP_011948832.1, 1172 aa), CBO_RS09055 (WP_011986412.1, 631 aa), CBO_RS10755 (WP_012047741.1, 273 aa)
- NuoF, NADH:ubiquinone oxidoreductase, NADH-binding 51 kD subunit (chain F) (COG1894; EC 7.1.1.2): CBO_RS09055 (WP_011986412.1, 631 aa)
- NuoE, NADH:ubiquinone oxidoreductase 24 kD subunit (chain E) (COG1905; EC 7.1.1.2): CBO_RS08960 (WP_011986396.1, 80 aa), CBO_RS09060 (WP_011986413.1, 159 aa)
Not found in this genome: NuoB (COG0377), NuoD (COG0649), NuoK (COG0713), NuoA (COG0838), NuoJ (COG0839), NuoC (COG0852), NuoH (COG1005), NuoN (COG1007), NuoM (COG1008), NuoL (COG1009), NuoG (COG1034), NDUFA12 (COG3761)
